plant sterol biosynthesis II

Organism: Camptotheca acuminata
Source: CacuminataCyc enzyme list, placed on PMN pathways by enzyme name (computationally predicted pathway/genome database)

Identifier: PWY-6663
Synonyms: cholesterol biosynthesis IV (plants)
Pathway class: Triterpenoid Biosynthesis; Sterol Biosynthesis
Sub-pathways: epoxysqualene biosynthesis
Linked pathways: (2E,6E)-farnesyl diphosphate -> trans, trans-farnesyl diphosphate biosynthesis
Evidence in the reference record: computational

Summary (from the reference record of this pathway):
General Background Sterols are isoprenoid-derived molecules that have essential functions in eukaryotes in general, and in higher plants in particular. In vertebrates cholesterol is by far the major sterol, whereas a mixture of various sterols is present in higher plants: sitosterol (usually predominant), stigmasterol, campesterol, isofucosterol, brassicasterol and cholesterol. Sterols are present in three forms: free sterols (the major form with a free 3β-hydroxyl), steryl esters and steryl glucosides. Free sterols are integral components of the membrane lipid bilayer and thus interact with some molecular species of phosphoglycero(sphingo) lipids. The extent of this interaction plays a functional role in the regulation of membrane fluidity and permeability. Sterols have also been shown to play important roles in embryonic development of vertebrates and the formation of membrane microdomains (rafts), which may constitute signaling centers for multiple pathways [PMID 11278759]. Finally, sterols are precursors of compounds with a high physiological activity such as brassinosteroids, an important class of plant hormones involved in growth and development [PMID 8602526], ecdysteroids in invertebrates [PMID 7791536] and plants, and antheridiol and oogoniols, sexual pheromones of aquatic fungi belonging to the saprolegniale class [PMID 1913877]. In plants: There is evidence that cholesterol is made in small amounts in Arabidopsis [PMID 12215500, 11319028] and pea [PMID 10198111] under normal conditions, though it may be present at higher levels in some members of the Solanaceae family [PMID 15377227, 12692338], such as potato [PMID 12692338]. In Arabidopsis this level rises when upstream enzymatic activities are disrupted [PMID 12215500, 11319028, 15078327, 12100483]. While our knowledge of the major sterol biosynthesis pathway in plants (see plant sterol biosynthesis I) has benefitted greatly from the study of Arabidopsis thaliana and the accumulated intermediates that form when key biosynthetic enzymes are inactivated through mutation, this research has not fully clarified the path of cholesterol biosynthesis in this species. Similar questions remain about the biosynthesis of cholesterol in other plant species. For example, alternative pathways that utilize lanosterol may exist [PMID 19139393]. However, the steps depicted in this pathway involve the same sequence of enzymatic modifications described in plant sterol biosynthesis I and may involve many of the same enzymes.

Steps:
[epoxysqualene biosynthesis]
1. 2 (2E,6E)-farnesyl diphosphate + NAD(P)H + H+ <=> squalene + 2 diphosphate + NAD(P)+ (EC 2.5.1.21; RXN-13162)
   enzyme: squalene synthase, encoded by CACGENE26756, CACGENE22655
2. squalene + dioxygen + a reduced [NADPH-hemoprotein reductase] => (3S)-2,3-epoxy-2,3-dihydrosqualene + H2O + an oxidized [NADPH-hemoprotein reductase] (EC 1.14.14.17; SQUALENE-MONOOXYGENASE-RXN)
   enzyme: squalene,NADPH:oxygen oxidoreductase (2,3-epoxidizing), encoded by CACGENE07848, CACGENE10395, CACGENE19770, CACGENE19771, CACGENE01362, CACGENE01962, CACGENE01963, CACGENE01966, CACGENE01967, CACGENE21376, CACGENE22434, CACGENE22435, CACGENE22436, CACGENE22437, CACGENE22438, CACGENE22439, CACGENE04201, CACGENE04202
3. (3S)-2,3-epoxy-2,3-dihydrosqualene => cycloartenol (EC 5.4.99.8; CYCLOARTENOL-SYNTHASE-RXN)
   enzyme: cycloartenol synthase, encoded by CACGENE20020, CACGENE20021
4. cycloartenol + 2 ferrocytochrome b5 + dioxygen + 2 H+ => 4α-hydroxymethyl,4β,14α-dimethyl-9β,19-cyclo-5α-cholest-24-en-3β-ol + 2 ferricytochrome b5 + H2O (EC 1.14.13; RXN-11946)
   no enzyme is linked to this step in the database
5. 4α-hydroxymethyl,4β,14α-dimethyl-9β,19-cyclo-5α-cholest-24-en-3β-ol + 2 ferrocytochrome b5 + dioxygen + 2 H+ => 4α-formyl,4β,14α-dimethyl-9β,19-cyclo-5α-cholest-24-en-3β-ol + 2 ferricytochrome b5 + 2 H2O (EC 1.14.13; RXN-11947)
   no enzyme is linked to this step in the database
6. 4α-formyl,4β,14α-dimethyl-9β,19-cyclo-5α-cholest-24-en-3β-ol + 2 ferrocytochrome b5 + dioxygen + H+ => 4α-carboxy,4β,14α-dimethyl-9β,19-cyclo-5α-cholest-24-en-3β-ol + 2 ferricytochrome b5 + H2O (EC 1.14.13; RXN-11948)
   no enzyme is linked to this step in the database
7. 4α-carboxy,4β,14α-dimethyl-9β,19-cyclo-5α-cholest-24-en-3β-ol + NAD+ => 4α,14α-dimethyl-9β,19-cyclo-5α-cholest-24-en-3-one + NADH + CO2 (EC 1.1.1; RXN-11949)
   no enzyme is linked to this step in the database
8. 2 H+ + 2 NADPH + 4α,14α-dimethyl-9β,19-cyclo-5α-cholest-24-en-3-one => 2 NADP+ + 2 4α,14α-dimethyl-9β,19-cyclo-5α-cholest-24-en-3β-ol (EC 1.1.1; RXN-11950)
   no enzyme is linked to this step in the database
9. 4α,14α-dimethyl-9β,19-cyclo-5α-cholest-24-en-3β-ol => 4α,14α-dimethyl-5α-cholesta-8,24-dien-3β-ol (EC 5.5.1; RXN-11876)
   no enzyme is linked to this step in the database
10. 4α,14α-dimethyl-5α-cholesta-8,24-dien-3β-ol + 3 dioxygen + 3 reduced [NADPH-hemoprotein reductase] => 4α-methyl-5α-cholesta-8,14,24-trien-3β-ol + formate + 4 H2O + 3 oxidized [NADPH-hemoprotein reductase] + H+ (EC 1.14.14.154; RXN-11881)
   no enzyme is linked to this step in the database
11. 4α-methyl-5α-cholesta-8,14,24-trien-3β-ol + NADPH + H+ => 4α-methyl-zymosterol + NADP+ (EC 1.3.1; RXN-11878)
   no enzyme is linked to this step in the database
12. 4α-methyl-zymosterol <=> 4α-methyl-5α-cholesta-7,24-dien-3β-ol (EC 5.3.3.5; RXN-11884)
   no enzyme is linked to this step in the database
13. 4α-methyl-5α-cholesta-7,24-dien-3β-ol + dioxygen + 2 ferrocytochrome b5 + 2 H+ => 4α-hydroxymethyl-5α-cholesta-7,24-dien-3β-ol + 2 ferricytochrome b5 + H2O (EC 1.14.13; RXN-11956)
   no enzyme is linked to this step in the database
14. 4α-hydroxymethyl-5α-cholesta-7,24-dien-3β-ol + dioxygen + 2 ferrocytochrome b5 + 2 H+ => 4α-formyl-5α-cholesta-7,24-dien-3β-ol + 2 ferricytochrome b5 + 2 H2O (EC 1.14.13; RXN-11957)
   no enzyme is linked to this step in the database
15. 4α-formyl-5α-cholesta-7,24-dien-3β-ol + dioxygen + 2 ferrocytochrome b5 + H+ => 4α-carboxy-5α-cholesta-7,24-dien-3β-ol + 2 ferricytochrome b5 + H2O (EC 1.14.13; RXN-11958)
   no enzyme is linked to this step in the database
16. 4α-carboxy-5α-cholesta-7,24-dien-3β-ol + NAD+ => 5α-cholesta-7,24-dien-3-one + NADH + CO2 (EC 1.1.1.eh; RXN-11959)
   no enzyme is linked to this step in the database
17. 2 H+ + 2 NADPH + 5α-cholesta-7,24-dien-3-one => 2 NADP+ + 2 5α-cholesta-7,24-dien-3β-ol (EC 1.1.1; RXN-11961)
   no enzyme is linked to this step in the database
18. 5α-cholesta-7,24-dien-3β-ol + 2 ferrocytochrome b5 + dioxygen + 2 H+ => 7-dehydrodesmosterol + 2 ferricytochrome b5 + 2 H2O (EC 1.14.19.20; RXN-11887)
   no enzyme is linked to this step in the database
19. 7-dehydrodesmosterol + NADPH + H+ => desmosterol + NADP+ (EC 1.3.1.21; RXN66-27)
   no enzyme is linked to this step in the database
20. desmosterol + NADPH + H+ => cholesterol + NADP+ (EC 1.3.1.72; RXN66-28)
   no enzyme is linked to this step in the database

Genes (22): CACGENE26756, CACGENE22655, CACGENE07848, CACGENE10395, CACGENE19770, CACGENE19771, CACGENE01362, CACGENE01962, CACGENE01963, CACGENE01966, CACGENE01967, CACGENE21376, CACGENE22434, CACGENE22435, CACGENE22436, CACGENE22437, CACGENE22438, CACGENE22439, CACGENE04201, CACGENE04202, CACGENE20020, CACGENE20021
